A KEGG organism pathway
Organism: Poseidonibacter lekithochrous (Prokaryotes > Bacteria > Campylobacterota > Poseidonibacter)
Derived from the reference map by orthology, which does not show that the pathway is active here.

Reaction sequence 1 (genes listed for only part of it)
1) GTP => 2,5-Diamino-6-(5-phospho-D-ribosylamino)pyrimidin-4(3H)-one. GTP + 4 H2O <=> Formate + 2,5-Diamino-6-(5-phospho-D-ribosylamino)pyrimidin-4(3H)-one + 2 Orthophosphate (R00425, EC 3.5.4.25). Catalysed by GTP cyclohydrolase II: ribA1 (ALEK_1271), ribA2 (ALEK_1810); 3,4-dihydroxy 2-butanone 4-phosphate synthase / GTP cyclohydrolase II: ribAB (ALEK_1825).
2) 2,5-Diamino-6-(5-phospho-D-ribosylamino)pyrimidin-4(3H)-one => 5-Amino-6-(5'-phosphoribosylamino)uracil. 2,5-Diamino-6-(5-phospho-D-ribosylamino)pyrimidin-4(3H)-one + H2O <=> 5-Amino-6-(5'-phosphoribosylamino)uracil + Ammonia (R03459, EC 3.5.4.26). Catalysed by diaminohydroxyphosphoribosylaminopyrimidine deaminase / 5-amino-6-(5-phosphoribosylamino)uracil reductase: ribD (ALEK_0437).
3) 5-Amino-6-(5'-phosphoribosylamino)uracil => 5-Amino-6-(5'-phospho-D-ribitylamino)uracil. 5-Amino-6-(5'-phospho-D-ribitylamino)uracil + NADP+ <=> 5-Amino-6-(5'-phosphoribosylamino)uracil + NADPH + H+ (R03458, EC 1.1.1.193). Catalysed by diaminohydroxyphosphoribosylaminopyrimidine deaminase / 5-amino-6-(5-phosphoribosylamino)uracil reductase: ribD.
4) 5-Amino-6-(5'-phospho-D-ribitylamino)uracil => 5-Amino-6-(1-D-ribitylamino)uracil. Reaction R07280. No gene is listed for this step.
5) New starting compound: D-Ribulose 5-phosphate => L-3,4-Dihydroxybutan-2-one 4-phosphate. D-Ribulose 5-phosphate <=> L-3,4-Dihydroxybutan-2-one 4-phosphate + Formate (R07281, EC 4.1.99.12). Catalysed by 3,4-dihydroxy 2-butanone 4-phosphate synthase / GTP cyclohydrolase II: ribAB.
6) 5-Amino-6-(1-D-ribitylamino)uracil + L-3,4-Dihydroxybutan-2-one 4-phosphate => 6,7-Dimethyl-8-(D-ribityl)lumazine. 5-Amino-6-(1-D-ribitylamino)uracil + L-3,4-Dihydroxybutan-2-one 4-phosphate <=> 6,7-Dimethyl-8-(D-ribityl)lumazine + 2 H2O + Orthophosphate (R04457, EC 2.5.1.78). Catalysed by 6,7-dimethyl-8-ribityllumazine synthase: ribH (ALEK_2617).
7) 6,7-Dimethyl-8-(D-ribityl)lumazine => Riboflavin. 2 6,7-Dimethyl-8-(D-ribityl)lumazine <=> Riboflavin + 5-Amino-6-(1-D-ribitylamino)uracil (R00066, EC 2.5.1.9). Catalysed by riboflavin synthase: ribE (ALEK_3345).
8) Riboflavin => FMN. ATP + Riboflavin <=> ADP + FMN (R00549, EC 2.7.1.26). Catalysed by riboflavin kinase / FMN adenylyltransferase: ribF (ALEK_2641).
9) FMN => FAD. ATP + FMN <=> Diphosphate + FAD (R00161, EC 2.7.7.2). Catalysed by riboflavin kinase / FMN adenylyltransferase: ribF.

Further reactions
  Reduced FMN => Dimethylbenzimidazole. Reduced FMN + Oxygen <=> Dimethylbenzimidazole + D-Erythrose 4-phosphate + H2O (R09083, EC 1.13.11.79). Catalysed by 5,6-dimethylbenzimidazole synthase: ALEK_0092, bluB (ALEK_0331).
  Dimethylallyl phosphate + Reduced FMN => Prenylated FMNH2. Dimethylallyl phosphate + Reduced FMN <=> Prenylated FMNH2 + Orthophosphate (R11225, EC 2.5.1.129). Catalysed by flavin prenyltransferase: ubiX (ALEK_2180).

This pathway is Riboflavin metabolism - Poseidonibacter lekithochrous.
KEGG pathway alk00740
Class: Metabolism > Metabolism of cofactors and vitamins
